Galactose metabolism in Helicobacter pullorum MIT 98-5489

Class: Carbohydrate metabolism. Proteins placed by automatic annotation (unreviewed entries).

Member: UDP-glucose 4-epimerase (EC 5.1.3.2). Genes: galE (HPMG_00695, C5EZC3)
  UDP-alpha-D-glucose = UDP-alpha-D-galactose [RHEA:22168]
